Organism: Hymenobacter qilianensis. Proteins placed by automatic annotation (unreviewed entries).

Sub-pathway: L-tryptophan from chorismate
Step 2 of 5: anthranilate phosphoribosyltransferase (EC 2.4.2.18). Genes: trpD (H9L05_20185, A0A7H0GV49)
  N-(5-phospho-beta-D-ribosyl)anthranilate + diphosphate = 5-phospho-alpha-D-ribose 1-diphosphate + anthranilate [RHEA:11768]
Step 3 of 5: phosphoribosylanthranilate isomerase (EC 5.3.1.24). Genes: trpF (H9L05_20175, A0A7H0GV47)
  N-(5-phospho-beta-D-ribosyl)anthranilate = 1-(2-carboxyphenylamino)-1-deoxy-D-ribulose 5-phosphate [RHEA:21540]
Step 4 of 5: indole-3-glycerol-phosphate synthase (EC 4.1.1.48). Genes: trpC (H9L05_20180, A0A7H0GV48)
  1-(2-carboxyphenylamino)-1-deoxy-D-ribulose 5-phosphate + H(+) = (1S,2R)-1-C-(indol-3-yl)glycerol 3-phosphate + CO2 + H2O [RHEA:23476]
Step 5 of 5: tryptophan synthase (EC 4.2.1.20). Genes: trpB (H9L05_20170, A0A7H0GV46)
  (1S,2R)-1-C-(indol-3-yl)glycerol 3-phosphate + L-serine = D-glyceraldehyde 3-phosphate + L-tryptophan + H2O [RHEA:10532]

Pathway: L-tryptophan biosynthesis (amino-acid biosynthesis) in Hymenobacter qilianensis.
